A KEGG organism pathway
Organism: Erysipelothrix enhydrae (Prokaryotes > Bacteria > other Bacillota > Erysipelothrix)
The steps and any description are KEGG's general ones. This genome's genes are matched to them by orthology.
Only part of this genome's gene assignments is listed here.

Reactions:
D-Glucose => D-Glucose 6-phosphate. ATP + D-Glucose <=> ADP + D-Glucose 6-phosphate (R00299, EC 2.7.1.2). Catalysed by glucokinase: LLS04_04595, LLS04_08270.
Cellobiose => 6-Phospho-beta-D-glucosyl-(1,4)-D-glucose. Protein N(pi)-phospho-L-histidine + Cellobiose <=> Protein histidine + 6-Phospho-beta-D-glucosyl-(1,4)-D-glucose (R11172, EC 2.7.1.205). Catalysed by cellobiose PTS system EIIC component: LLS04_07300, LLS04_07485, LLS04_07495.
6-Phospho-beta-D-glucosyl-(1,4)-D-glucose => D-Glucose 6-phosphate + D-Glucose. 6-Phospho-beta-D-glucosyl-(1,4)-D-glucose + H2O <=> D-Glucose + D-Glucose 6-phosphate (R00839, EC 3.2.1.86). Catalysed by 6-phospho-beta-glucosidase: LLS04_04585.

The pathway described above: Starch and sucrose metabolism - Erysipelothrix enhydrae
KEGG pathway eeh00500
Class: Metabolism > Carbohydrate metabolism
